Pentose phosphate pathway in Enterococcus faecalis PC1 1
Subsystem of AGORA2 Enterococcus faecalis PC1 1, a genome-scale metabolic model of Enterococcus faecalis PC1 1, version 2.01. It holds 25 reactions and 32 genes.

1. 5-dehydro-D-gluconate reductase (5DGLCNR), EC 1.1.1.69
   5-Dehydro-D-gluconate + H+ + NADPH <=> D-gluconate + NADP+  (cytosol)
   Genes: WP_002355302.1

2. gluconokinase (GNK), EC 2.7.1.12
   ATP + D-gluconate => 6-Phospho-D-gluconate + ADP + H+  (cytosol)
   Genes: CUI_RS05190 or CUI_RS05190

3. 6-phosphogluconate dehydratase (EDD), EC 4.2.1.12
   6-Phospho-D-gluconate => 2-Dehydro-3-deoxy-D-gluconate 6-phosphate + H2O  (cytosol)

4. 2-dehydro-3-deoxy-phosphogluconate aldolase (EDA), EC 4.1.2.14
   2-Dehydro-3-deoxy-D-gluconate 6-phosphate => Glyceraldehyde 3-phosphate + Pyruvate  (cytosol)

5. 2-Deoxy-D-ribose-5-phosphate acetaldehyde-lyase (DRPAr), EC 4.1.2.4
   2-deoxy-D-ribose 5-phosphate(2-) <=> Acetaldehyde + Glyceraldehyde 3-phosphate  (cytosol)
   Genes: CUI_RS15435

6. Transketolase (TKT1), EC 2.2.1.1
   alpha-D-Ribose 5-phosphate + D-xylulose 5-phosphate(2-) <=> Glyceraldehyde 3-phosphate + Sedoheptulose 7-phosphate  (cytosol)
   Genes: 702448.3.1753_42.peg

7. Transketolase (TKT2), EC 2.2.1.1
   D-Erythrose 4-phosphate + D-xylulose 5-phosphate(2-) <=> D-Fructose 6-phosphate + Glyceraldehyde 3-phosphate  (cytosol)
   Genes: 702448.3.1753_42.peg

8. ATPSedoheptulose 7-phosphate 1-phosphotransferase (PFK_3), EC 2.7.1.11
   ATP + Sedoheptulose 7-phosphate => ADP + H+ + Sedoheptulose 1,7-bisphosphate  (cytosol)
   Genes: CUI_RS04475 or CUI_RS07725

9. Sedoheptulose 1,7-bisphosphate D-glyceraldehyde-3-phosphate-lyase (FBA3), EC 4.1.2.13
   Sedoheptulose 1,7-bisphosphate <=> Dihydroxyacetone phosphate + D-Erythrose 4-phosphate  (cytosol)
   Genes: CUI_RS13335

10. Phosphogluconate Dehydrogenase (GND), EC 1.1.1.351, 1.1.1.44
   6-Phospho-D-gluconate + NADP+ => CO2 + NADPH + D-ribulose 5-phosphate(2-)  (cytosol)
   Genes: 702448.3.1633_18.peg

11. Ribulose 5-Phosphate 3-Epimerase (RPE), EC 5.1.3.1
   D-ribulose 5-phosphate(2-) <=> D-xylulose 5-phosphate(2-)  (cytosol)
   Genes: (CUI_RS03600 or WP_002354925.1 or CUI_RS07920) or (WP_002356893.1 or CUI_RS03280)

12. Ribose-5-Phosphate Isomerase (RPI), EC 5.3.1.6
   alpha-D-Ribose 5-phosphate <=> D-ribulose 5-phosphate(2-)  (cytosol)
   Genes: 702448.3.2376_39.peg

13. Deoxyribokinase (DRBK), EC 2.7.1.15
   ATP + 2-deoxy-D-ribose => 2-deoxy-D-ribose 5-phosphate(2-) + ADP + H+  (cytosol)
   Genes: WP_002365270.1 or CUI_RS04155

14. 2-Deoxy-D-Ribose 1-Phosphate 1, 5-Phosphomutase Ec:5.4.2.7 (r0570)
   2-Deoxy-D-ribose 1-phosphate <=> 2-deoxy-D-ribose 5-phosphate(2-)  (cytosol)
   Genes: CUI_RS15395 or WP_002356179.1

15. beta-D-Glucose-6-phosphateNADP+ 1-oxoreductase (G6PBDH), EC 1.1.1.49
   beta-D-glucose 6-phosphate + NADP+ <=> 6-phospho-D-glucono-1,5-lactone + H+ + NADPH  (cytosol)
   Genes: 702448.3.361_46.peg

16. 6-Phosphogluconolactonase (PGL), EC 3.1.1.31
   6-phospho-D-glucono-1,5-lactone + H2O => 6-Phospho-D-gluconate + H+  (cytosol)
   Genes: 702448.3.1468_32.peg

17. glucose 6-phosphate dehydrogenase (G6PDH2)
   D-Glucose 6-phosphate + NADP+ => 6-phospho-D-glucono-1,5-lactone + H+ + NADPH  (cytosol)
   Genes: 702448.3.361_46.peg

18. Glucose dehydrogenase (ubiquinone-8 as acceptor) (GLCDe)
   D-glucose [extracellular space] + H2O [extracellular space] + Ubiquinone-8 [cytosol] => D-gluconate [extracellular space] + H+ [extracellular space] + Ubiquinol-8 [cytosol]

19. beta-D-Glucose:NAD+ 1-oxoreductase (GNOX), EC 1.1.1.47
   beta D-glucose + NAD+ <=> Gluconolactone + H+ + NADH  (cytosol)
   Genes: 702448.3.144_16.peg or 702448.3.722_16.peg

20. beta-D-Glucose:NADP+ 1-oxoreductase (GNOXy), EC 1.1.1.47
   beta D-glucose + NADP+ <=> Gluconolactone + H+ + NADPH  (cytosol)
   Genes: 702448.3.144_16.peg or 702448.3.722_16.peg

21. ATP:Sedoheptulose 1-Phosphotransferase (HMR_9800), EC 2.7.1.3
   Sedoheptulose + ATP <=> Sedoheptulose 1-phosphate + ADP + H+  (cytosol)
   Genes: CUI_RS15465

22. Phosphopentomutase (PPM), EC 5.4.2.-, 5.4.2.2, 5.4.2.7
   alpha-D-Ribose 1-phosphate <=> alpha-D-Ribose 5-phosphate  (cytosol)
   Genes: (WP_002356179.1 or CUI_RS15395) or (WP_002355844.1 or CUI_RS09250 or WP_002365391.1 or CUI_RS10640)

23. Phosphoribosylpyrophosphate Synthetase (PRPPS), EC 2.7.6.1
   ATP + alpha-D-Ribose 5-phosphate <=> AMP + H+ + 5-Phospho-alpha-D-ribose 1-diphosphate  (cytosol)
   Genes: CUI_RS09705 or WP_002381060.1 or CUI_RS03885

24. Ribokinase (RBK), EC 2.7.1.15
   ATP + D-ribose => ADP + H+ + alpha-D-Ribose 5-phosphate  (cytosol)
   Genes: WP_002365270.1 or CUI_RS04155

25. D-Ribulokinase (RBK_D), EC 2.7.1.47
   ATP + D-ribulose => ADP + H+ + D-ribulose 5-phosphate(2-)  (cytosol)
   Genes: CUI_RS06450 or WP_002372341.1

Genes: WP_002355302.1, WP_002365270.1, CUI_RS04155, CUI_RS15435, CUI_RS13335, 702448.3.361_46.peg, 702448.3.1633_18.peg, CUI_RS05190, 702448.3.144_16.peg, 702448.3.722_16.peg, CUI_RS15465, CUI_RS04475, CUI_RS07725, 702448.3.1468_32.peg, WP_002356179.1, CUI_RS15395, WP_002355844.1, CUI_RS09250, WP_002365391.1, CUI_RS10640, CUI_RS09705, WP_002381060.1, CUI_RS03885, CUI_RS06450, WP_002372341.1, CUI_RS03600, WP_002354925.1, CUI_RS07920, WP_002356893.1, CUI_RS03280, 702448.3.2376_39.peg, 702448.3.1753_42.peg